Organism: Calyptomena viridis. Proteins placed by automatic annotation (unreviewed entries).

Sub-pathway: serotonin from L-tryptophan
Step 1 of 2: tryptophan 5-monooxygenase (EC 1.14.16.4). Genes: Tph1 (CALVIR_R07426, A0A851CEC5), Tph2 (CALVIR_R05069, A0A851CQR5)
  (6R)-L-erythro-5,6,7,8-tetrahydrobiopterin + L-tryptophan + O2 = 5-hydroxy-L-tryptophan + (4aS,6R)-4a-hydroxy-L-erythro-5,6,7,8-tetrahydrobiopterin [RHEA:16709]

Pathway: serotonin biosynthesis (aromatic compound metabolism) in Calyptomena viridis.
